CTP biosynthesis via salvage pathway in Westerdykella ornata

Class: Pyrimidine metabolism. Proteins placed by automatic annotation (unreviewed entries).

Sub-pathway: CTP from cytidine
Step 1 of 3: uridine/cytidine kinase (EC 2.7.1.48). Genes: EI97DRAFT_152652 (A0A6A6JAA1)
  cytidine + ATP = CMP + ADP + H(+) [RHEA:24674]
  uridine + ATP = UMP + ADP + H(+) [RHEA:16825]
